L-isoleucine biosynthesis in Streptococcus troglodytae

Class: Amino-acid biosynthesis. Proteins placed by automatic annotation (unreviewed entries).

Sub-pathway: 2-oxobutanoate from L-threonine
Step 1 of 1: threonine ammonia-lyase (EC 4.3.1.19). Genes: ilvA (SRT_18740, A0A1L7LLM9)
  L-threonine = 2-oxobutanoate + NH4(+) [RHEA:22108]

Sub-pathway: L-isoleucine from 2-oxobutanoate
Step 1 of 4: acetolactate synthase (EC 2.2.1.6). Genes: ilvH (SRT_18760, A0A1L7LLR2), ilvB (SRT_18770, A0A1L7LLZ0)
  2 pyruvate + H(+) = (2S)-2-acetolactate + CO2 [RHEA:25249]
Step 2 of 4: ketol-acid reductoisomerase (NADP(+)) (EC 1.1.1.86); ketol-acid reductoisomerase [NAD(P)(+)] (EC 1.1.1.383). Genes: ilvC (SRT_18750, A0A1L7LLT7)
  (2R)-2,3-dihydroxy-3-methylbutanoate + NADP(+) = (2S)-2-acetolactate + NADPH + H(+) [RHEA:22068]
  (2R,3R)-2,3-dihydroxy-3-methylpentanoate + NADP(+) = (S)-2-ethyl-2-hydroxy-3-oxobutanoate + NADPH + H(+) [RHEA:13493]
Step 3 of 4: dihydroxy-acid dehydratase (EC 4.2.1.9). Genes: ilvD (SRT_20470, A0A1L7LMF0)
  (2R)-2,3-dihydroxy-3-methylbutanoate = 3-methyl-2-oxobutanoate + H2O [RHEA:24809]
  (2R,3R)-2,3-dihydroxy-3-methylpentanoate = (S)-3-methyl-2-oxopentanoate + H2O [RHEA:27694]
Step 4 of 4: branched-chain-amino-acid transaminase (EC 2.6.1.42). Genes: ilvE (SRT_08430, A0A1L7LIR2)
  L-valine + 2-oxoglutarate = 3-methyl-2-oxobutanoate + L-glutamate [RHEA:24813]
  L-isoleucine + 2-oxoglutarate = (S)-3-methyl-2-oxopentanoate + L-glutamate [RHEA:24801]
  L-leucine + 2-oxoglutarate = 4-methyl-2-oxopentanoate + L-glutamate [RHEA:18321]
